Streptococcus mutans LP13
=========================

Carbohydrate-active enzymes of this genome, by CAZy family (locus or protein name [GenBank protein]).
Taxonomy ID: 1441364
Lineage: cellular organisms; Bacteria; Bacillati; Bacillota; Bacilli; Lactobacillales; Streptococcaceae; Streptococcus; Streptococcus mutans
Glycoside Hydrolases (GH) in 28 proteins; GlycosylTransferases (GT) in 20 proteins; Carbohydrate Esterases (CE) in 2 proteins; Carbohydrate-Binding Modules (CBM) in 5 proteins

GH1 (5): SMNUM_1319 [BBC56966.1]; SMNUM_0978 (AscB) [BBC56625.1]; SMNUM_1423 (CelA) [BBC57070.1]; SMNUM_0159 (BglH) [BBC55806.1]; SMNUM_0871 [BBC56518.1]
GH8 (1): SMNUM_1273 [BBC56920.1]
GH13 (4): SMNUM_1824 [BBC57471.1]; SMNUM_0784 [BBC56431.1]; SMNUM_0786 [BBC56433.1]; SMNUM_1413 (AmyA) [BBC57060.1]
GH23 (1): SMNUM_0959 (fragment) [BBC56606.1]
GH25 (2): SMNUM_0634 [BBC56281.1]; SMNUM_0618 (AtlA) [BBC56265.1]
GH31 (1): SMNUM_0079 [BBC55726.1]
GH32 (2): SMNUM_1643 (ScrB) [BBC57290.1]; SMNUM_0059 (FruB) [BBC55706.1]
GH36 (1): SMNUM_0780 [BBC56427.1]
GH66 (1): SMNUM_1827 [BBC57474.1]
GH68 (1): SMNUM_1816 (SacB) [BBC57463.1]
GH70 (3): SMNUM_0890 (GtfC) [BBC56537.1]; SMNUM_0805 (GtfD) [BBC56452.1]; SMNUM_0889 (GtfB) [BBC56536.1]
GH73 (1): SMNUM_0057 [BBC55704.1]
GH77 (1): SMNUM_1390 [BBC57037.1]
GHnc (1): SMNUM_1948 [BBC57595.1]
GT1 (1): SMNUM_1608 [BBC57255.1]
GT2 (6): SMNUM_0737 [BBC56384.1]; SMNUM_1274 [BBC56921.1]; SMNUM_0738 [BBC56385.1]; SMNUM_0733 (RgpE) [BBC56380.1]; SMNUM_0730 (RgpB) [BBC56377.1]; SMNUM_1882 (CsbB) [BBC57529.1]
GT4 (3): SMNUM_1412 [BBC57059.1]; SMNUM_0729 [BBC56376.1]; SMNUM_1411 [BBC57058.1]
GT5 (1): SMNUM_1365 [BBC57012.1]
GT8 (1): SMNUM_0921 [BBC56568.1]
GT28 (1): SMNUM_0494 (MurG) [BBC56141.1]
GT35 (2): SMNUM_1389 [BBC57036.1]; SMNUM_1364 [BBC57011.1]
GT51 (3): SMNUM_1741 (Pbp2A) [BBC57388.1]; SMNUM_0414 (Pbp1A) [BBC56061.1]; SMNUM_1779 (Pbp1B) [BBC57426.1]
GT119 (2): SMNUM_0638 (FtsW) [BBC56285.1]; SMNUM_1144 [BBC56791.1]
CE4 (1): SMNUM_0558 [BBC56205.1]
CE9 (1): SMNUM_0388 [BBC56035.1]
CBM48+GH13 (2): SMNUM_1369 [BBC57016.1]; SMNUM_1368 [BBC57015.1]
CBM50 (2): SMNUM_0324 [BBC55971.1]; SMNUM_1949 [BBC57596.1]
CBM66+GH32+CBM66 (1): SMNUM_0058 (FruA) [BBC55705.1]